A KEGG organism pathway
Organism: Myxococcus xanthus (Prokaryotes > Bacteria > Myxococcota > Myxococcus)
The steps and any description are KEGG's general ones. This genome's genes are matched to them by orthology.

## Reactions
* Homogentisate => 4-Maleylacetoacetate. Homogentisate + Oxygen <=> 4-Maleylacetoacetate (R02519, EC 1.13.11.5). Catalysed by homogentisate 1,2-dioxygenase: hmgA (MXAN_2787).
* 4-Maleylacetoacetate <=> 4-Fumarylacetoacetate (R03181, EC 5.2.1.2). Catalysed by maleylacetoacetate isomerase: maiA (MXAN_6348).
* 4-Fumarylacetoacetate => Fumarate + Acetoacetate. Acetoacetate + Fumarate <=> 4-Fumarylacetoacetate + H2O (R01364, EC 3.7.1.2). Catalysed by fumarylacetoacetate (FAA) hydrolase: MXAN_6349.
* Acrylic acid => Propenoyl-CoA. Acetyl-CoA + Acrylic acid <=> Acetate + Propenoyl-CoA (R05509, EC 2.8.3.12). Catalysed by glutaconate CoA-transferase, subunit A: MXAN_4264; glutaconate CoA-transferase, subunit B: MXAN_4265.
* Acrylamide => Acrylic acid. Acrylic acid + Ammonia <=> Acrylamide + H2O (R05551, EC 3.5.1.4). Catalysed by amidase: MXAN_3566, MXAN_2852, nylA (MXAN_6372).
* 2-Phenylacetamide => Phenylacetic acid. 2-Phenylacetamide + H2O <=> Phenylacetic acid + Ammonia (R02540, EC 3.5.1.4). Catalysed by amidase: MXAN_3566, MXAN_2852, nylA.

The pathway described above: Styrene degradation - Myxococcus xanthus
KEGG pathway mxa00643
Class: Metabolism > Xenobiotics biodegradation and metabolism
